Fatty acid beta-oxidation in Halomonas nitroreducens

Class: Lipid metabolism. Proteins placed by automatic annotation (unreviewed entries).

Member: long-chain-acyl-CoA dehydrogenase (EC 1.3.8.8); medium-chain acyl-CoA dehydrogenase (EC 1.3.8.7). Genes: EKG36_12225 (A0A3S0K2G2)
  a long-chain 2,3-saturated fatty acyl-CoA + oxidized [electron-transfer flavoprotein] + H(+) = a long-chain (2E)-enoyl-CoA + reduced [electron-transfer flavoprotein] [RHEA:17721]
  a medium-chain 2,3-saturated fatty acyl-CoA + oxidized [electron-transfer flavoprotein] + H(+) = a medium-chain (2E)-enoyl-CoA + reduced [electron-transfer flavoprotein] [RHEA:14477]
Member: acetyl-CoA C-acyltransferase (EC 2.3.1.16). Genes: fadA (EKG36_19170, A0A431UYN4)
  an acyl-CoA + acetyl-CoA = a 3-oxoacyl-CoA + CoA [RHEA:21564]
Member: 3-hydroxyacyl-CoA dehydrogenase (EC 1.1.1.35). Genes: fadB (EKG36_19165, A0A3S0QYW5)
  a (3S)-3-hydroxyacyl-CoA + NAD(+) = a 3-oxoacyl-CoA + NADH + H(+) [RHEA:22432]
Other members. Genes: EKG36_14850 (A0A431V0Y2)
